Organism: Mixta gaviniae DSM 22758, genome GCF_002953195.1 (Gammaproteobacteria); 2 of 24 orthologous groups of one pathway present.

- CysG, Uroporphyrinogen-III C-methyltransferase (COG0007; EC 2.1.1.107): C2E15_RS01855 (WP_104955906.1, 454 aa), C2E15_RS09485 (WP_104957149.1, 311 aa), C2E15_RS16785 (WP_104958373.1, 471 aa)
  uroporphyrinogen III + 2 S-adenosyl-L-methionine = precorrin-2 + 2 S-adenosyl-L-homocysteine + H(+)
- BtuR, ATP:corrinoid adenosyltransferase (COG2109; EC 2.5.1.17): C2E15_RS11300 (WP_104957456.1, 196 aa)
  (1) 2 cob(II)alamin + reduced [electron-transfer flavoprotein] + 2 ATP = 2 adenosylcob(III)alamin + 2 triphosphate + oxidized [electron-transfer flavoprotein] + 3 H(+). (2) 2 cob(II)yrinate a,c diamide + reduced [electron-transfer flavoprotein] + 2 ATP = 2 adenosylcob(III)yrinate a,c-diamide + 2 triphosphate + oxidized [electron-transfer flavoprotein] + 3 H(+)
Not found in this genome: CobF (COG2243), CobJ (COG1010), CobM (COG2875), CobK (COG2099), CobL (COG2241), CobL (COG2242), CobH (COG2082), CobB (COG1797), CobN (COG1429), CobT2 (COG4547), PduO (COG2096), CobQ (COG1492), CbiB (COG1270), CobY (COG2266), CobU (COG2087), CobS (COG0368), CbiK (COG4822), SirB (COG2138), CbiG (COG2073), CbiD (COG1903), CobT (COG2038), CbiZ (COG1865)

Pathway or system: Cobalamine/B12 biosynthesis.
